# LOC104233689 targets

Organism: Nicotiana sylvestris
Source: PlantRegMap

Genes with the motif in their promoter (625):
LOC104214613, LOC104242119, LOC104247394, LOC104241917, LOC104250194, LOC104211151, LOC104247611, LOC104248513, LOC104235624, LOC104225064, LOC104238067, LOC104245745, LOC104221398, LOC104228900, LOC104212008, LOC104220560, LOC104238114, LOC104222715, LOC104241738, LOC104220377, LOC104237693, LOC104222214, LOC104216124, LOC104225068, LOC104237889,
LOC104238827, LOC104245083, LOC104213491, LOC104224608, LOC104219918, LOC104235373, LOC104243480, LOC104221441, LOC104224658, LOC104226838, LOC104218958, LOC104243030, LOC104248674, LOC104215756, LOC104243562, LOC104233345, LOC104242621, LOC104231487, LOC104210617, LOC104236381, LOC104249450, LOC104231287, LOC104239958, LOC104231227, TRNAG-GCC,
LOC104211662, LOC104241762, LOC104230861, LOC104237264, LOC104231117, LOC104240263, LOC104240072, LOC104217684, LOC104220829, LOC104240177, LOC104217243, LOC104235747, LOC104225075, LOC104249724, LOC104217406, LOC104237486, LOC104246730, LOC104215738, LOC104239625, LOC104212612, LOC104228183, LOC104244482, LOC104221383, LOC104235735, LOC104240598,
LOC104244587, LOC104233497, LOC104236349, LOC104238275, LOC104228516, LOC104236059, LOC104236228, LOC104235783, LOC104211688, LOC104216760, LOC104233161, LOC104228631, LOC104234322, LOC104242018, LOC104238137, LOC104222269, LOC104236291, LOC104213661, LOC104217457, LOC104247026, LOC104214643, LOC104224497, LOC104218266, LOC104209953, LOC104237153,
LOC104249965, LOC104243313, LOC104247392, LOC104219538, LOC104248780, LOC104214614, LOC104217815, LOC104244354, LOC104235024, LOC104242375, LOC104223057, LOC104237942, LOC104243149, LOC104216745, LOC104248196, LOC104243999, LOC104237529, LOC104235461, LOC104212149, LOC104220069, LOC104242986, LOC104249223, LOC104213733, LOC104237533, LOC104232553,
LOC104226722, LOC104216347, LOC104238583, LOC104220272, LOC104224440, LOC104246616, LOC104216226, LOC104224208, LOC104215197, LOC104243602, LOC104229388, LOC104244271, LOC104219057, LOC104230341, LOC104212411, LOC104247593, LOC104248119, LOC104247756, LOC104222373, LOC104236714, LOC104234150, LOC104230794, TRNAN-GUU, LOC104227313, LOC104243133,
LOC104245973, LOC104230574, LOC104213182, LOC104232549, LOC104210188, LOC104233043, LOC104231565, LOC104245889, LOC104226283, LOC104229993, LOC104241108, LOC104215904, LOC104213091, LOC104212838, LOC104214633, LOC104235426, LOC104242644, LOC104213067, LOC104218083, LOC104248931, LOC104227459, LOC104228833, LOC104222968, LOC104219970, LOC104231484,
LOC104242761, LOC104216126, LOC104240506, LOC104229705, LOC104236990, LOC104244387, LOC104221323, LOC104223084, LOC104220692, LOC104247266, LOC104244029, LOC104216988, LOC104223212, LOC104232853, LOC104244459, LOC104243375, LOC104222671, LOC104219303, LOC104219641, LOC104215887, LOC104246224, LOC104238167, LOC104217153, LOC104216388, LOC104235300,
LOC104237508, LOC104241880, LOC104220414, LOC104213823, LOC104215068, LOC104213697, TRNAM-CAU, LOC104239911, LOC104225015, LOC104233305, LOC104234735, LOC104245632, LOC104225417, LOC104213468, LOC104221807, LOC104223190, LOC104247609, LOC104233349, LOC104217055, LOC104221626, LOC104236672, LOC104225138, LOC104249352, LOC104225017, LOC104229727,
LOC104226314, LOC104236885, LOC104235858, LOC104239002, LOC104227039, LOC104235312, LOC104232996, LOC104225480, LOC104227928, LOC104211975, LOC104243876, LOC104238973, LOC104224990, LOC104248750, LOC104237613, LOC104232386, LOC104215266, LOC104239610, LOC104226694, LOC104236501, LOC104214033, LOC104223073, LOC104210952, LOC104244528, LOC104231192,
LOC104214999, LOC104221595, LOC104249914, LOC104243247, LOC104210873, LOC104223517, LOC104236095, LOC104227407, LOC104216375, LOC104243240, LOC104242297, LOC104219820, LOC104237788, LOC104244749, LOC104212506, LOC104218364, LOC104232312, LOC104233908, LOC104216125, LOC104226017, LOC104233523, LOC104248394, LOC104238071, LOC104218242, rpl16,
LOC104213113, LOC104219169, LOC104242666, LOC104213759, LOC104216239, LOC104223676, LOC104220191, LOC104209980, LOC104213239, LOC104249598, LOC104240553, LOC104244469, LOC104237840, LOC104233362, LOC104233893, LOC104214544, LOC104245984, LOC104244386, LOC104220015, LOC104227579, LOC104246298, LOC104240013, LOC104213567, LOC104223324, LOC104230161,
LOC104210904, LOC104239556, LOC104238393, LOC104234862, LOC104248557, LOC104243714, LOC104210941, LOC104239733, LOC104218652, LOC104230525, LOC104218947, LOC104239824, LOC104216872, LOC104211335, LOC104244117, LOC104234575, LOC104242948, LOC104210655, LOC104227898, LOC104220218, LOC104218426, LOC104213728, LOC104245734, LOC104212735, LOC104247328,
LOC104214940, LOC104243314, LOC104242355, LOC104210663, LOC104229057, LOC104219802, LOC104226517, LOC104249307, LOC104245653, LOC104214477, LOC104230237, LOC104247198, LOC104224036, LOC104225394, LOC104228110, LOC104222890, LOC104210009, LOC104238904, LOC104249804, LOC104239979, LOC104247818, LOC104237770, LOC104246636, LOC104210262, LOC104245375,
LOC104235329, LOC104248024, LOC104249282, LOC104210310, LOC104234847, LOC104244406, LOC104231485, LOC104234494, LOC104232958, LOC104219825, LOC104231986, LOC104231325, LOC104231824, LOC104211315, LOC104216459, LOC104227821, LOC104212361, LOC104211885, LOC104244750, LOC104210360, LOC104234614, LOC104222841, LOC104220943, LOC104211463, LOC104235101,
LOC104244921, LOC104228188, LOC104244240, LOC104245408, LOC104250073, LOC104246426, LOC104216241, LOC104237252, LOC104218055, LOC104233436, LOC104230838, LOC104218264, LOC104247865, LOC104221448, LOC104227397, LOC104236795, LOC104223944, LOC104232135, LOC104235673, LOC104222032, LOC104212599, LOC104216693, LOC104241069, LOC104240828, LOC104225654,
LOC104218039, LOC104248960, LOC104240953, LOC104248288, LOC104241498, LOC104245029, LOC104232056, LOC104221525, LOC104219857, LOC104218333, LOC104228561, LOC104247260, LOC104239996, LOC104236513, LOC104219202, LOC104234479, LOC104222877, LOC104239967, LOC104249898, LOC104240260, LOC104218770, LOC104219250, LOC104229541, LOC104239580, LOC104221859,
LOC104239964, LOC104241437, LOC104238752, LOC104246055, LOC104232861, LOC104231125, LOC104225149, LOC104226053, LOC104229427, LOC104245495, LOC104239385, LOC104221286, LOC104249726, LOC104216323, LOC104214844, LOC104240599, LOC104235283, LOC104245838, LOC104226532, LOC104238758, LOC104239720, LOC104213068, LOC104247728, LOC104242021, LOC104237439,
LOC104240929, LOC104218056, LOC104235311, LOC104231946, LOC104232309, LOC104228572, LOC104231630, LOC104213332, LOC104239090, LOC104210366, LOC104243267, LOC104244615, LOC104220484, TRNAS-GCU, LOC104217004, LOC104220479, LOC104216798, LOC104216706, LOC104225020, LOC104222247, LOC104230420, LOC104210943, LOC104234370, LOC104227322, LOC104238365,
LOC104234627, LOC104213569, LOC104244757, LOC104229293, LOC104235601, LOC104217556, LOC104213206, LOC104222344, LOC104249481, LOC104228486, LOC104210573, LOC104231070, LOC104231331, LOC104225784, LOC104248956, LOC104213700, LOC104242775, LOC104211849, LOC104237015, LOC104235751, LOC104240264, LOC104224161, LOC104246089, LOC104224522, LOC104241030,
LOC104216464, LOC104223588, LOC104226916, LOC104220909, LOC104249211, LOC104236263, LOC104227729, LOC104230453, LOC104231862, LOC104228059, LOC104217492, LOC104210733, LOC104225314, LOC104219663, LOC104229747, LOC104226191, LOC104234443, LOC104217495, LOC104240633, LOC104243522, LOC104226160, LOC104214413, LOC104240196, LOC104233950, LOC104238965,
LOC104231625, LOC104215201, LOC104239622, LOC104218922, LOC104240171, LOC104248730, LOC104241661, LOC104220321, LOC104211485, LOC104229252, LOC104248671, LOC104228365, LOC104235360, LOC104249138, LOC104235142, LOC104249862, LOC104244843, LOC104235602, LOC104244343, LOC104226197, LOC104238906, LOC104229624, LOC104213539, LOC104221644, LOC104236179,
LOC104217809, LOC104230998, LOC104226299, LOC104218654, LOC104224148, LOC104230155, LOC104224726, LOC104215546, LOC104234104, LOC104212999, LOC104224837, LOC104245872, LOC104244048, LOC104245612, LOC104231358, LOC104220633, LOC104217819, LOC104243335, LOC104225104, LOC104243942, LOC104248367, LOC104248870, LOC104228916, LOC104233685, LOC104227040,
LOC104239404, LOC104246559, LOC104249786, LOC104214249, LOC104228959, LOC104223650, LOC104232600, LOC104231605, LOC104232871, LOC104245467, LOC104244613, TRNAK-UUU, LOC104227599, LOC104234073, LOC104224448, LOC104246319, LOC104236088, LOC104245306, LOC104223564, LOC104248916, LOC104245128, LOC104211343, LOC104234919, LOC104215082, LOC104234159,
LOC104248151, LOC104248672, LOC104240802, LOC104211919, LOC104224023, LOC104243550, LOC104213478, LOC104211466, LOC104226389, LOC104232455, LOC104242463, LOC104228108, LOC104214553, LOC104240677, LOC104212929, LOC104237005, LOC104246195, LOC104223623, LOC104225181, LOC104213362, LOC104236930, LOC104222523, LOC104241468, LOC104246150, LOC104210337
